Organism: Oryza sativa Japonica Group

Ligands in cell-cell communication lists:
- Os01g0955000: listed by PlantPhoneDB; from orthologs
- Os03g0232400: listed by PlantPhoneDB; from orthologs
- PSK2 (Phytosulfokines 2): listed by PlantPhoneDB; from orthologs
- PSK3 (Phytosulfokines 3): listed by PlantPhoneDB; from orthologs
- PSK5 (Phytosulfokines 5): listed by PlantPhoneDB; from orthologs

Receptor: Os07g0107800